One subsystem of EMBL GEMs Oxobacter pfennigii DSM 3222, a genome-scale metabolic model of Oxobacter pfennigii DSM 3222: 5 reactions and 1 gene.
The model file names no subsystems; reactions are grouped by the subsystem or pathway that their identifiers have in BiGG, VMH, KEGG or MetaCyc, so a group may be only a fragment of its pathway.

1. Beta glucosidase  cellobiose, EC 3.2.1.21, 3.2.1.74
   H2O + Cellobiose → 2 D-Glucose  (extracellular space)
   Genes: WP_083479879.1

2. Beta glucosidase  methyl alpha D glucoside, EC 3.2.1.21
   H2O + Alpha Methyl D glucoside → D-Glucose + Methanol  (extracellular space)
   Genes: WP_083479879.1

3. Beta glucosidase, EC 3.2.1.21
   H2O + Beta Methylglucoside → D-Glucose + Methanol  (extracellular space)
   Genes: WP_083479879.1

4. Inositol catabolic reactions  lumped
   ATP + 2-Inosose → ADP + Dihydroxyacetone phosphate + 2 H+ + Malonate semialdehyde  (cytosol)

5. Methyl cis aconitase
   2-Methylcitrate ⇌ Methylisocitrate  (cytosol)

Subsystem: Carbohydrates and related molecules